Pathway: Caffeine metabolism - Apis cerana (Asiatic honeybee)
KEGG pathway acer00232
Organism: Apis cerana (Asiatic honeybee) (Eukaryotes > Animals > Insects > Hymenoptera)
Projected from a reference pathway through KEGG orthologs, so not all of it need apply to this organism.
Class: Metabolism > Biosynthesis of other secondary metabolites

Reactions:
* 1-Methylxanthine => 1-Methyluric acid. 1-Methylxanthine + H2O + Oxygen <=> 1-Methyluric acid + Hydrogen peroxide (R07942, EC 1.17.3.2). Catalysed by xanthine dehydrogenase/oxidase: ry (108003909), 107992582.
* 1,7-Dimethylxanthine => 1,7-Dimethyluric acid. 1,7-Dimethylxanthine + Oxygen + H2O <=> 1,7-Dimethyluric acid + Hydrogen peroxide (R07977, EC 1.17.3.2). Catalysed by xanthine dehydrogenase/oxidase: ry, 107992582.
* Theobromine => 3,7-Dimethyluric acid. Theobromine + H2O + Oxygen <=> 3,7-Dimethyluric acid + Hydrogen peroxide (R07978, EC 1.17.3.2). Catalysed by xanthine dehydrogenase/oxidase: ry, 107992582.
* 7-Methylxanthine => 7-Methyluric acid. 7-Methylxanthine + Oxygen + H2O <=> 7-Methyluric acid + Hydrogen peroxide (R07979, EC 1.17.3.2). Catalysed by xanthine dehydrogenase/oxidase: ry, 107992582.
